# Photosynthesis > calvin cycle > transketolase

Organism: Secale cereale
Source: MapMan bin assignment (PLAZA 5.0)

Genes assigned to this bin (2):
- GWHGASIY022321
- GWHGASIY006065

Identifier: 1.2.7
Parent bin: Photosynthesis > calvin cycle
